MapMan bin: Chromatin organisation > nucleosome remodeling > SWR1 chromatin remodeling complex > SWR1/NuA4-complexes shared module > component ARP4
Species: Zea mays
Database: MapMan bin assignment (PLAZA 5.0)
Identifier: 12.4.4.7.1
Parent bin: Chromatin organisation > nucleosome remodeling > SWR1 chromatin remodeling complex > SWR1/NuA4-complexes shared module

Genes assigned to this bin (1):
- LOC100279759 (uncharacterized LOC100279759)
